Organism: Tarenaya hassleriana
Source: PlantRegMap
Method: promoter scan with the factor's binding motif, no further support

Genes with the motif in their promoter (317):
LOC104799240 LOC104801413 LOC104805059 LOC104822098 LOC104816357 LOC104819553 LOC104809901 TRNAR-CCU LOC104813164 LOC104823945 LOC104801213 LOC104826717 LOC104823628 LOC104806399 LOC104801073 LOC104822991 LOC104808582 LOC104824796 LOC104820197 LOC104803378 LOC104817710 LOC104825231 LOC104815143 LOC104818607 LOC104808299
LOC104803054 LOC104826777 TRNAT-UGU LOC104815339 LOC104827106 LOC104826988 LOC104824565 LOC104814509 LOC104813912 LOC104810528 LOC104803437 LOC104821439 LOC104816007 LOC104824135 LOC104823765 LOC104818635 LOC104823764 LOC104812605 LOC104818514 LOC104803573 LOC104824703 LOC104802643 LOC104826268 LOC104814499 LOC104803743
LOC104800646 LOC104816793 LOC104802366 TRNAT-AGU LOC104825865 LOC104814177 LOC104805690 LOC104799023 LOC104816991 LOC104814950 LOC104825677 LOC104798399 LOC104817764 LOC104813102 LOC104825206 LOC104810754 LOC104814500 LOC104804032 LOC104824453 LOC104814891 LOC104808583 LOC104805833 LOC104800214 LOC104804221 LOC104798676
LOC104804729 LOC104824524 LOC104798347 LOC104809063 LOC104826697 LOC104810950 LOC104824101 LOC104824040 LOC104800460 LOC104805592 LOC104813744 LOC104817166 LOC104813600 LOC104823320 LOC104798820 LOC104807551 LOC104817370 LOC104798606 LOC104803928 LOC104819368 LOC104799805 LOC104818609 LOC104816733 LOC104811751 LOC104823107
LOC104821346 LOC104824870 LOC104825554 LOC104805145 LOC104826125 LOC104825146 LOC104825134 LOC104808561 LOC104814094 LOC104817668 LOC104808969 LOC104818106 LOC104814716 LOC104810138 LOC104806676 LOC104826605 LOC104814573 LOC104800128 LOC104822390 LOC104826877 LOC104821569 LOC104810556 LOC104819462 LOC104813771 LOC104819527
LOC104821904 LOC104827542 LOC104817683 LOC104808521 LOC104802883 LOC104824357 LOC104827524 LOC104816703 LOC104804939 LOC104812118 LOC104808580 LOC104814292 LOC104808710 LOC104810305 LOC104820232 LOC104818614 LOC104800945 LOC104818925 LOC104819725 LOC104805156 LOC104810889 LOC104811729 LOC104799164 LOC104812590 LOC104804777
LOC104800637 LOC104821468 LOC104801817 LOC104825935 LOC104812110 LOC104803741 LOC104809960 LOC104818184 LOC104803924 LOC104821345 LOC104818821 LOC104821023 LOC104811544 LOC104812111 LOC104801608 LOC104825492 LOC104803572 LOC104820468 LOC104805695 LOC104822886 LOC104818390 LOC104809212 LOC104804715 LOC104819776 LOC104807436
LOC104815239 LOC104801861 LOC104827147 LOC104806194 LOC104827119 LOC104820144 LOC104802198 LOC104800813 LOC104824100 LOC104822486 LOC104807078 TRNAE-CUC LOC104798590 LOC104812656 LOC104799795 LOC104823055 LOC104809602 LOC104819039 LOC104823028 LOC104803426 LOC104825054 LOC104801605 LOC104822820 LOC104817914 LOC104822587
LOC104826628 LOC104811713 LOC104818401 LOC104803937 LOC104819134 LOC104808992 LOC104809409 LOC104814572 LOC104821658 LOC104821139 LOC104806831 LOC104821195 LOC104820152 LOC104825536 LOC104819887 LOC104814812 LOC104820600 LOC104811714 LOC104823756 LOC104816802 LOC104800488 LOC104820017 LOC104803798 LOC104804188 LOC104824131
LOC104811810 LOC104800598 LOC104818337 LOC104806170 LOC104811545 LOC104808257 LOC104798544 LOC104805058 LOC104816229 LOC104808631 LOC104822285 LOC104811132 LOC104807403 LOC104808202 LOC104825132 LOC104824635 LOC104804543 LOC104820367 LOC104805183 LOC104821812 LOC104811881 LOC104802302 LOC104805072 TRNAL-CAA LOC104822990
LOC104799289 LOC104807497 LOC104804142 LOC104817375 LOC104826774 LOC104804748 LOC104808357 LOC104825758 LOC104813901 LOC104814352 LOC104816994 LOC104812029 LOC104826506 LOC104809759 LOC104803927 LOC104808928 LOC104805070 LOC104821804 LOC104802865 TRNAN-GUU LOC104798421 LOC104801005 LOC104811752 LOC104804135 LOC104800632
LOC104798943 LOC104825952 LOC104823842 LOC104816919 LOC104817019 LOC104811728 LOC104807988 LOC104818605 LOC104827361 LOC104804837 LOC104819323 LOC104803568 LOC104818155 LOC104818846 LOC104815987 LOC104826943 LOC104803770 LOC104809200 LOC104815184 LOC104803576 LOC104816452 LOC104800631 LOC104814390 LOC104813743 LOC104824902
LOC104805271 LOC104809906 LOC104815193 LOC104804627 LOC104821024 LOC104827372 LOC104825297 LOC104804783 LOC104810672 LOC104810112 LOC104820422 LOC104817980 LOC104807528 LOC104804101 LOC104801897 LOC104821003 LOC104804420

Regulon: LOC104820405 targets
Product: transcription factor DIVARICATA
